Organism: Streptococcus pneumoniae Taiwan19F-14
Source: SPNE487213Cyc 17.0 (computationally predicted pathway/genome database)

Reactions in order:
1. β-D-glucose 6-phosphate + NADP+ => 6-phospho D-glucono-1,5-lactone + NADPH + H+ (EC 1.1.1.49)
   enzyme: glucose-6-phosphate 1-dehydrogenase, encoded by zwf (SPT_0986); located in cytoplasm
2. 6-phospho D-glucono-1,5-lactone + H2O => H+ + 6-phospho D-gluconate (EC 3.1.1.31)
   enzyme: 6-phosphogluconolactonase, encoded by zwf (SPT_0986); located in cytoplasm; evidence: computational, PMID 15189570
3. 6-phospho D-gluconate + NADP+ => D-ribulose 5-phosphate + CO2 + NADPH (EC 1.1.1.44)
   enzyme: 6-phosphogluconate dehydrogenase, encoded by gnd (SPT_0418); located in cytoplasm
4. 6-phospho D-gluconate + NAD(P)+ => D-ribulose 5-phosphate + CO2 + NAD(P)H (EC 1.1.1)
   enzyme: 6-phosphogluconate dehydrogenase, encoded by gnd (SPT_0418); located in cytoplasm; evidence: computational, PMID 15189570
   follows step 2
5. D-ribulose 5-phosphate => D-xylulose 5-phosphate (EC 5.1.3.1)
   enzyme: ribulose-phosphate 3-epimerase, encoded by rpe (SPT_1962); located in cytoplasm
6. D-ribulose 5-phosphate => D-ribose 5-phosphate (EC 5.3.1.6)
   enzyme: ribose-5-phosphate isomerase A, encoded by rpiA (SPT_1374); located in cytoplasm
7. D-ribose 5-phosphate + D-xylulose 5-phosphate => D-sedoheptulose 7-phosphate + D-glyceraldehyde 3-phosphate (EC 2.2.1.1)
   enzyme: transketolase, encoded by tkt2 (SPT_2025); located in cytoplasm
   enzyme: transketolase, encoded by tkt1 (SPT_1555); located in unknown space
   follows step 5
8. D-glyceraldehyde 3-phosphate + D-sedoheptulose 7-phosphate => D-fructose 6-phosphate + D-erythrose 4-phosphate (EC 2.2.1.2)
   enzyme: transaldolase B, encoded by SPT_0300; located in cytoplasm; evidence: computational, PMID 15189570
9. D-erythrose 4-phosphate + D-xylulose 5-phosphate => D-fructose 6-phosphate + D-glyceraldehyde 3-phosphate (EC 2.2.1.1)
   enzyme: transketolase, encoded by tkt2 (SPT_2025); located in cytoplasm
   enzyme: transketolase, encoded by tkt1 (SPT_1555); located in unknown space

Genes (7): zwf, gnd, rpe, rpiA, tkt2, tkt1, SPT_0300

Pathway name: pentose phosphate pathway

Identifier: PENTOSE-P-PWY
Synonyms: pentose shunt; hexose monophosphate shunt; phosphogluconate pathway; superpathway of oxidative and non-oxidative branches of pentose phosphate pathway
Pathway class: Pentose Phosphate Pathways
Part of: xylose degradation IV
Sub-pathways: pentose phosphate pathway (non-oxidative branch); pentose phosphate pathway (oxidative branch)
Evidence: computational
